Organism: Rattus norvegicus (translated from human by orthology)
Evidence: text mining, prediction, high-throughput screens or automatic expansion of pathway diagrams; not curated as such by hand

Text-mined or predicted regulation:
1. Transcription factors without a cited paper, each regulates transcription of [this gene product]: A0A8I5ZMQ8, Egr1, Esr1, Ets1, Fos, Foxa1, Hnf4a, Mitf, Runx1, Tfap2c [PAZAR, DoRothEA confidence D]; Nrf1 [ENCODE-proximal]

Target: Entpd6
Identifier: Q9ER31
Protein name: Ectonucleoside triphosphate diphosphohydrolase 6